Oxidative phosphorylation in Lysinibacter cavernae

Class: Energy metabolism. Proteins placed by automatic annotation (unreviewed entries).

Member: cytochrome-c oxidase (EC 7.1.1.9). Genes: FHX76_000627 (A0A7X5QZD7)
  4 Fe(II)-[cytochrome c] + O2 + 8 H(+)(in) = 4 Fe(III)-[cytochrome c] + 2 H2O + 4 H(+)(out) [RHEA:11436]
